Carnitine biosynthesis in Salmo salar

Class: Amine and polyamine biosynthesis. Proteins placed by automatic annotation (unreviewed entries).

Member: trimethyllysine dioxygenase (EC 1.14.11.8). Genes: TMLH (B5X2I0), LOC106563395 (A0A1S3L087), LOC106603194 (A0A1S3RJJ3)
  N(6),N(6),N(6)-trimethyl-L-lysine + 2-oxoglutarate + O2 = (3S)-3-hydroxy-N(6),N(6),N(6)-trimethyl-L-lysine + succinate + CO2 [RHEA:14181]
Member: gamma-butyrobetaine dioxygenase (EC 1.14.11.1). Genes: LOC106561934 (A0A1S3KU46), LOC106587091 (A0A1S3PS60)
  4-(trimethylamino)butanoate + 2-oxoglutarate + O2 = carnitine + succinate + CO2 [RHEA:24028]
